Peptidoglycan biosynthesis in Streptococcus intermedius B196

Class: Cell wall biogenesis. Proteins placed by automatic annotation (unreviewed entries).

Member: tetrahydrofolate synthase (EC 6.3.2.17). Genes: SIR_1643 (T1ZGQ0), folC (SIR_1797, T1ZGQ3)
  (6S)-5,6,7,8-tetrahydrofolyl-(gamma-L-Glu)(n) + L-glutamate + ATP = (6S)-5,6,7,8-tetrahydrofolyl-(gamma-L-Glu)(n+1) + ADP + phosphate + H(+) [RHEA:10580]
Member: D-alanine--D-alanine ligase (EC 6.3.2.4). Genes: ddl (SIR_0429, T1ZD02)
  2 D-alanine + ATP = D-alanyl-D-alanine + ADP + phosphate + H(+) [RHEA:11224]
Member: UDP-N-acetylmuramate dehydrogenase (EC 1.3.1.98). Genes: murB (SIR_0638, T1ZDR5)
  UDP-N-acetyl-alpha-D-muramate + NADP(+) = UDP-N-acetyl-3-O-(1-carboxyvinyl)-alpha-D-glucosamine + NADPH + H(+) [RHEA:12248]
Member: glutamate racemase (EC 5.1.1.3). Genes: murI (SIR_0373, T1ZE61)
  L-glutamate = D-glutamate [RHEA:12813]
Member: UDP-N-acetylmuramoyl-L-alanine--D-glutamate ligase (EC 6.3.2.9). Genes: murD (SIR_1254, T1ZEE7)
  UDP-N-acetyl-alpha-D-muramoyl-L-alanine + D-glutamate + ATP = UDP-N-acetyl-alpha-D-muramoyl-L-alanyl-D-glutamate + ADP + phosphate + H(+) [RHEA:16429]
Member: UDP-N-acetylmuramoyl-L-alanyl-D-glutamate--L-lysine ligase (EC 6.3.2.7). Genes: murE (SIR_1231, T1ZFV2)
  UDP-N-acetyl-alpha-D-muramoyl-L-alanyl-D-glutamate + L-lysine + ATP = UDP-N-acetyl-alpha-D-muramoyl-L-alanyl-gamma-D-glutamyl-L-lysine + ADP + phosphate + H(+) [RHEA:17969]
Member: UDP-N-acetylglucosamine 1-carboxyvinyltransferase (EC 2.5.1.7). Genes: murA1 (SIR_0496, T1ZDA5), murA (SIR_0728, T1ZEH2)
  phosphoenolpyruvate + UDP-N-acetyl-alpha-D-glucosamine = UDP-N-acetyl-3-O-(1-carboxyvinyl)-alpha-D-glucosamine + phosphate [RHEA:18681]
Member: phospho-N-acetylmuramoyl-pentapeptide-transferase (EC 2.7.8.13). Genes: mraY (SIR_1388, T1ZER4)
  UDP-N-acetyl-alpha-D-muramoyl-L-alanyl-gamma-D-glutamyl-L-lysyl-D-alanyl-D-alanine + di-trans,octa-cis-undecaprenyl phosphate = Mur2Ac(oyl-L-Ala-gamma-D-Glu-L-Lys-D-Ala-D-Ala)-di-trans,octa-cis-undecaprenyl diphosphate + UMP [RHEA:21920]
Member: undecaprenyldiphospho-muramoylpentapeptide beta-N-acetylglucosaminyltransferase (EC 2.4.1.227). Genes: murG (SIR_1253, T1ZFA5)
  Mur2Ac(oyl-L-Ala-gamma-D-Glu-L-Lys-D-Ala-D-Ala)-di-trans,octa-cis-undecaprenyl diphosphate + UDP-N-acetyl-alpha-D-glucosamine = beta-D-GlcNAc-(1->4)-Mur2Ac(oyl-L-Ala-gamma-D-Glu-L-Lys-D-Ala-D-Ala)-di-trans,octa-cis-undecaprenyl diphosphate + UDP + H(+) [RHEA:23192]
Member: UDP-N-acetylmuramate--L-alanine ligase (EC 6.3.2.8). Genes: murC (SIR_0360, T1ZBV1)
  UDP-N-acetyl-alpha-D-muramate + L-alanine + ATP = UDP-N-acetyl-alpha-D-muramoyl-L-alanine + ADP + phosphate + H(+) [RHEA:23372]
Member: UDP-N-acetylmuramoyl-tripeptide--D-alanyl-D-alanine ligase (EC 6.3.2.10). Genes: murF (SIR_0430, T1ZC16)
  D-alanyl-D-alanine + UDP-N-acetyl-alpha-D-muramoyl-L-alanyl-gamma-D-glutamyl-meso-2,6-diaminopimelate + ATP = UDP-N-acetyl-alpha-D-muramoyl-L-alanyl-gamma-D-glutamyl-meso-2,6-diaminopimeloyl-D-alanyl-D-alanine + ADP + phosphate + H(+) [RHEA:28374]
  UDP-N-acetyl-alpha-D-muramoyl-L-alanyl-gamma-D-glutamyl-L-lysine + D-alanyl-D-alanine + ATP = UDP-N-acetyl-alpha-D-muramoyl-L-alanyl-gamma-D-glutamyl-L-lysyl-D-alanyl-D-alanine + ADP + phosphate + H(+) [RHEA:16085]
Member: lipid II isoglutaminyl synthase (glutamine-hydrolyzing) (EC 6.3.5.13); glutaminase (EC 3.5.1.2). Genes: gatD (SIR_0615, T1ZEX5)
  beta-D-GlcNAc-(1->4)-Mur2Ac(oyl-L-Ala-gamma-D-Glu-L-Lys-D-Ala-D-Ala)-di-trans,octa-cis-undecaprenyl diphosphate + L-glutamine + ATP + H2O = beta-D-GlcNAc-(1->4)-Mur2Ac(oyl-L-Ala-D-isoglutaminyl-L-Lys-D-Ala-D-Ala)-di-trans,octa-cis-undecaprenyl diphosphate + L-glutamate + ADP + phosphate + H(+) [RHEA:57928]
  L-glutamine + H2O = L-glutamate + NH4(+) [RHEA:15889]
Member: lipid II isoglutaminyl synthase (glutamine-hydrolyzing) (EC 6.3.5.13). Genes: murT (SIR_0616, T1ZDJ2)
  beta-D-GlcNAc-(1->4)-Mur2Ac(oyl-L-Ala-gamma-D-Glu-L-Lys-D-Ala-D-Ala)-di-trans,octa-cis-undecaprenyl diphosphate + L-glutamine + ATP + H2O = beta-D-GlcNAc-(1->4)-Mur2Ac(oyl-L-Ala-D-isoglutaminyl-L-Lys-D-Ala-D-Ala)-di-trans,octa-cis-undecaprenyl diphosphate + L-glutamate + ADP + phosphate + H(+) [RHEA:57928]
  beta-D-GlcNAc-(1->4)-Mur2Ac(oyl-L-Ala-gamma-D-Glu-L-Lys-D-Ala-D-Ala)-di-trans,octa-cis-undecaprenyl diphosphate + ATP = beta-D-GlcNAc-(1->4)-Mur2Ac(oyl-L-Ala-gamma-D-O-P-Glu-L-Lys-D-Ala-D-Ala)-di-trans,octa-cis-undecaprenyl diphosphate + ADP [RHEA:59488]
  beta-D-GlcNAc-(1->4)-Mur2Ac(oyl-L-Ala-gamma-D-O-P-Glu-L-Lys-D-Ala-D-Ala)-di-trans,octa-cis-undecaprenyl diphosphate + NH4(+) = beta-D-GlcNAc-(1->4)-Mur2Ac(oyl-L-Ala-D-isoglutaminyl-L-Lys-D-Ala-D-Ala)-di-trans,octa-cis-undecaprenyl diphosphate + phosphate + H(+) [RHEA:57932]
Other members. Genes: dacA (SIR_1359, T1ZEP3)
